Organism: Haematospirillum jordaniae H5569, genome GCF_001611975.1 (Alphaproteobacteria); 16 of 23 orthologous groups of one pathway present.

- AroG2, 3-deoxy-D-arabino-heptulosonate 7-phosphate (DAHP) synthase (COG3200; EC 2.5.1.54): AY555_RS07035 (WP_066135117.1, 472 aa)
- AroB, 3-dehydroquinate synthetase (COG0337; EC 4.2.3.4): AY555_RS01625 (WP_066132555.1, 383 aa)
- AroQ, 3-dehydroquinate dehydratase (COG0757; EC 4.2.1.10): AY555_RS09230 (WP_066135919.1, 165 aa)
- AroE, Shikimate 5-dehydrogenase (COG0169; EC 1.1.1.25): AY555_RS03820 (WP_066133676.1, 282 aa)
- AroA, 5-enolpyruvylshikimate-3-phosphate synthase (COG0128; EC 2.5.1.19): AY555_RS02655 (WP_066133078.1, 450 aa)
- AroC, Chorismate synthase (COG0082; EC 4.2.3.5): AY555_RS05890 (WP_066134655.1, 362 aa)
- PheA, Chorismate mutase (COG1605; EC 5.4.99.5): AY555_RS05320 (WP_066134369.1, 295 aa)
- PheA2, Prephenate dehydratase (COG0077; EC 4.2.1.51): AY555_RS01370 (WP_245176931.1, 286 aa)
- TyrA, Prephenate dehydrogenase (COG0287; EC 1.3.1.12): AY555_RS05315 (WP_066134367.1, 294 aa)
- TrpE, Anthranilate/para-aminobenzoate synthases component I (COG0147): AY555_RS03985 (WP_066133758.1, 441 aa), AY555_RS08900 (WP_066135765.1, 510 aa)
- PabA, Anthranilate/para-aminobenzoate synthase component II (glutamine amidotransferase) (COG0512): AY555_RS08920 (WP_066135776.1, 198 aa)
- TrpD, Anthranilate phosphoribosyltransferase glycosyltransferase domain (COG0547; EC 2.4.2.18): AY555_RS08925 (WP_066135778.1, 349 aa)
- TrpF, Phosphoribosylanthranilate isomerase (COG0135; EC 5.3.1.24): AY555_RS01785 (WP_066132637.1, 223 aa)
- TrpC, Indole-3-glycerol phosphate synthase (COG0134; EC 4.1.1.48): AY555_RS08930 (WP_066135780.1, 264 aa)
- TrpA, Tryptophan synthase alpha chain (COG0159; EC 4.2.1.20): AY555_RS01385 (WP_066132429.1, 278 aa)
- TrpB, Tryptophan synthase beta chain (COG0133; EC 4.2.1.20): AY555_RS01390 (WP_066132432.1, 406 aa)
Not found in this genome: AroGA (COG2876), AroG1 (COG0722), AroD (COG0710), AroK (COG0703), AroK2 (COG1685), AroH (COG4401), TrpB2 (COG1350)

Pathway or system: Aromatic amino acid biosynthesis.
